Lipid metabolism > sphingolipid biosynthesis
Actinidia chinensis, MapMan bin assignment (PLAZA 5.0)

Identifier: 5.4
Parent bin: Lipid metabolism
Child terms with annotated genes: Lipid metabolism > sphingolipid biosynthesis > serine C-palmitoyltransferase complex (2); Lipid metabolism > sphingolipid biosynthesis > delta-8 sphingolipid desaturase (SLD) (5); Lipid metabolism > sphingolipid biosynthesis > sphingolipid fatty acid 2-hydroxylase (FAH) (2); Lipid metabolism > sphingolipid biosynthesis > ceramide glucosyltransferase (GCS) (5); Lipid metabolism > sphingolipid biosynthesis > ceramide kinase (2); Lipid metabolism > sphingolipid biosynthesis > glycosylinositol phosphorylceramide (GIPC) biosynthesis (6); Lipid metabolism > sphingolipid biosynthesis > serine C-palmitoyltransferase regulator (ORM) (3); Lipid metabolism > sphingolipid biosynthesis > ketosphinganine reductase (TSC10) (1); Lipid metabolism > sphingolipid biosynthesis > sphingobase hydroxylase (SBH) (5); Lipid metabolism > sphingolipid biosynthesis > delta-4 sphingolipid desaturase (DSD) (2); Lipid metabolism > sphingolipid biosynthesis > ceramide synthase (LOH) (7); Lipid metabolism > sphingolipid biosynthesis > sphingosine transfer protein (3); Lipid metabolism > sphingolipid biosynthesis > sphingoid long-chain base kinase (1); Lipid metabolism > sphingolipid biosynthesis > sphingoid long-chain base phosphate phosphatase (3)

Lipid metabolism > sphingolipid biosynthesis > serine C-palmitoyltransferase complex (2):
Actinidia18320, Actinidia17302

Lipid metabolism > sphingolipid biosynthesis > delta-8 sphingolipid desaturase (SLD) (5):
Actinidia28481, Actinidia27703, Actinidia02813, Actinidia10082, Actinidia30318

Lipid metabolism > sphingolipid biosynthesis > sphingolipid fatty acid 2-hydroxylase (FAH) (2):
- Actinidia31371
- Actinidia13458

Lipid metabolism > sphingolipid biosynthesis > ceramide glucosyltransferase (GCS) (5):
Actinidia07454 Actinidia09446 Actinidia17525 Actinidia32652 Actinidia39784

Lipid metabolism > sphingolipid biosynthesis > ceramide kinase (2):
- Actinidia13602
- Actinidia24978

Lipid metabolism > sphingolipid biosynthesis > glycosylinositol phosphorylceramide (GIPC) biosynthesis (6):
- Actinidia01127
- Actinidia05337
- Actinidia18561
- Actinidia29155
- Actinidia32916
- Actinidia40003

Lipid metabolism > sphingolipid biosynthesis > serine C-palmitoyltransferase regulator (ORM) (3):
Actinidia07978, Actinidia20256, Actinidia27297

Lipid metabolism > sphingolipid biosynthesis > ketosphinganine reductase (TSC10) (1):
Actinidia23501

Lipid metabolism > sphingolipid biosynthesis > sphingobase hydroxylase (SBH) (5):
Actinidia04039, Actinidia27096, Actinidia29563, Actinidia31204, Actinidia31894

Lipid metabolism > sphingolipid biosynthesis > delta-4 sphingolipid desaturase (DSD) (2):
Actinidia05618, Actinidia01890

Lipid metabolism > sphingolipid biosynthesis > ceramide synthase (LOH) (7):
- Actinidia00440
- Actinidia12949
- Actinidia18964
- Actinidia19897
- Actinidia27957
- Actinidia31919
- Actinidia35061

Lipid metabolism > sphingolipid biosynthesis > sphingosine transfer protein (3):
- Actinidia13665
- Actinidia31390
- Actinidia38382

Lipid metabolism > sphingolipid biosynthesis > sphingoid long-chain base kinase (1):
Actinidia33639

Lipid metabolism > sphingolipid biosynthesis > sphingoid long-chain base phosphate phosphatase (3):
Actinidia17290, Actinidia22070, Actinidia38600
